Fatty acid metabolism in Papilio machaon

Class: Lipid metabolism. Proteins placed by automatic annotation (unreviewed entries).

Other members. Genes: RR48_09190 (A0A194RBF5)
